MapMan bin: Photosynthesis > photophosphorylation > linear electron flow > ferredoxin-NADP reductase (FNR) activity > ferredoxin-NADP oxidoreductase
Species: Quercus lobata
Database: MapMan bin assignment (PLAZA 5.0)
Identifier: 1.1.5.2.1
Parent bin: Photosynthesis > photophosphorylation > linear electron flow > ferredoxin-NADP reductase (FNR) activity

Genes assigned to this bin (2):
- LOC115974502 (ferredoxin--NADP reductase, leaf isozyme, chloroplastic-like)
- LOC115995416 (ferredoxin--NADP reductase, leaf isozyme, chloroplastic)
